A KEGG organism pathway
Organism: Tatumella citrea (Prokaryotes > Bacteria > Enterobacteria > Tatumella)
Genes are placed on KEGG's reference pathway by orthology. The organism may not use every step.

Reaction sequence 1
1) D-Fructose 6-phosphate <=> D-Mannose 6-phosphate. D-Mannose 6-phosphate <=> D-Fructose 6-phosphate (R00772, EC 5.3.1.8). Catalysed by mannose-6-phosphate isomerase: A7K98_04330.
2) D-Mannose 6-phosphate <=> D-Mannose 1-phosphate (R01818, EC 5.4.2.8). Catalysed by phosphomannomutase: A7K98_13170.
3) D-Mannose 1-phosphate => GDP-mannose. GTP + D-Mannose 1-phosphate <=> Diphosphate + GDP-mannose (R00885, EC 2.7.7.13). Catalysed by mannose-1-phosphate guanylyltransferase: A7K98_13175.

Further reactions
  D-Fructose => D-Fructose 6-phosphate. ATP + D-Fructose <=> ADP + D-Fructose 6-phosphate (R00760, EC 2.7.1.4). Catalysed by fructokinase: A7K98_05890, A7K98_02315, A7K98_07945.
  D-Fructose 6-phosphate => D-Fructose 1,6-bisphosphate. ATP + D-Fructose 6-phosphate <=> ADP + D-Fructose 1,6-bisphosphate (R00756, EC 2.7.1.11). Catalysed by 6-phosphofructokinase 1: A7K98_19920.
  D-Fructose 1,6-bisphosphate => D-Fructose 6-phosphate. D-Fructose 1,6-bisphosphate + H2O <=> D-Fructose 6-phosphate + Orthophosphate (R00762, EC 3.1.3.11). Catalysed by fructose-1,6-bisphosphatase II: A7K98_19885; fructose-1,6-bisphosphatase I: A7K98_17035.
  D-Fructose 1,6-bisphosphate <=> D-Glyceraldehyde 3-phosphate. D-Fructose 1,6-bisphosphate <=> Glycerone phosphate + D-Glyceraldehyde 3-phosphate (R01068, EC 4.1.2.13). Catalysed by fructose-bisphosphate aldolase, class II: A7K98_04045.
  D-Glyceraldehyde 3-phosphate <=> Glycerone phosphate (R01015, EC 5.3.1.1). Catalysed by triosephosphate isomerase (TIM): A7K98_14020, A7K98_19905.
  D-Fructose 1-phosphate <=> Glycerone phosphate + D-Glyceraldehyde (R02568, EC 4.1.2.13). Catalysed by fructose-bisphosphate aldolase, class II: A7K98_04045.
  D-Fructose 1-phosphate => D-Fructose 1,6-bisphosphate. ATP + D-Fructose 1-phosphate <=> ADP + D-Fructose 1,6-bisphosphate (R13203, EC 2.7.1.56). Catalysed by 1-phosphofructokinase: A7K98_13400.
  D-Fructose => D-Fructose 1-phosphate. Protein N(pi)-phospho-L-histidine + D-Fructose <=> Protein histidine + D-Fructose 1-phosphate (R03232, EC 2.7.1.202). Catalysed by fructose PTS system EIIBC or EIIC component: A7K98_13395.
  D-Mannose => D-Mannose 6-phosphate. Protein N(pi)-phospho-L-histidine + D-Mannose <=> Protein histidine + D-Mannose 6-phosphate (R02630, EC 2.7.1.191). Catalysed by mannose PTS system EIIAB component: A7K98_04335; mannose PTS system EIIC component: A7K98_04340; mannose PTS system EIID component: A7K98_04345.
  2,4-Diketo-3-deoxy-L-fuconate => (S)-Lactate. 2,4-Diketo-3-deoxy-L-fuconate + H2O <=> (S)-Lactate + Pyruvate (R10691, EC 3.7.1.26). Catalysed by 2,4-didehydro-3-deoxy-L-rhamnonate hydrolase: A7K98_11845.
  D-Allose 6-phosphate <=> D-Allulose 6-phosphate (R09030, EC 5.3.1.6). Catalysed by ribose 5-phosphate isomerase B: A7K98_14030.
  D-Mannitol 1-phosphate <=> D-Fructose 6-phosphate. D-Mannitol 1-phosphate + NAD+ <=> D-Fructose 6-phosphate + NADH + H+ (R00758, EC 1.1.1.17). Catalysed by mannitol-1-phosphate 5-dehydrogenase: A7K98_02070.
  Mannitol <=> D-Fructose. Mannitol + NAD+ <=> D-Fructose + NADH + H+ (R00868, EC 1.1.1.11). Catalysed by D-arabinitol 4-dehydrogenase: A7K98_19195.
  D-Mannitol 1-phosphate <=> Mannitol. D-Mannitol 1-phosphate + H2O <=> Mannitol + Orthophosphate (R02167, EC 3.1.3.22). Catalysed by mannitol-1-/sugar-/sorbitol-6-phosphatase: A7K98_13695; mannitol-1-/sugar-/sorbitol-6-/2-deoxyglucose-6-phosphatase: A7K98_08520.
  Mannitol => D-Mannitol 1-phosphate. Protein N(pi)-phospho-L-histidine + Mannitol <=> Protein histidine + D-Mannitol 1-phosphate (R02704, EC 2.7.1.197). Catalysed by mannitol PTS system EIICBA or EIICB component: A7K98_02065.

The pathway described above: Fructose and mannose metabolism - Tatumella citrea
KEGG pathway tci00051
Class: Metabolism > Carbohydrate metabolism

Modules complete in this genome
  GDP-Man biosynthesis, Fru-6P => GDP-Man (M01000)
